Organism: Paenirhodobacter enshiensis. Proteins placed by automatic annotation (unreviewed entries).

Sub-pathway: L-cysteine from L-serine
Step 1 of 2: serine O-acetyltransferase (EC 2.3.1.30). Genes: CG50_14275 (A0A086Y1C6)
  L-serine + acetyl-CoA = O-acetyl-L-serine + CoA [RHEA:24560]

Pathway: L-cysteine biosynthesis (amino-acid biosynthesis) in Paenirhodobacter enshiensis.
